Carbohydrate-active enzymes of one genome, by CAZy family (locus or protein name [GenBank protein]).
Glycoside Hydrolases (GH) in 110 proteins; GlycosylTransferases (GT) in 35 proteins; Polysaccharide Lyases (PL) in 2 proteins; Carbohydrate Esterases (CE) in 6 proteins; Auxiliary Activitys (AA) in 1 proteins; Carbohydrate-Binding Modules (CBM) in 18 proteins

GH1
  EGM182_14320 [QOG31922.1]
  EGM182_07055 [QOG30571.1]
  EGM182_01575 [QOG29593.1]
  EGM182_14690 (LacG) [QOG31990.1]
  EGM182_07605 (AscB) [QOG30675.1]
  EGM182_03650 [QOG29964.1]
  EGM182_01520 [QOG29582.1]
  EGM182_04970 [QOG30179.1]
  EGM182_00520 [QOG29387.1]
  EGM182_12890 [QOG31649.1]
  EGM182_15145 [QOG32080.1]
  EGM182_06415 (AscB) [QOG30453.1]
  EGM182_05100 (AscB) [QOG30204.1]
  EGM182_14340 [QOG31926.1]
  EGM182_05010 [QOG30186.1]
  EGM182_00260 (fragment) [QOG29338.1]
  EGM182_16570 [QOG32328.1]
  EGM182_06860 [QOG30537.1]
  EGM182_03515 [QOG29941.1]
  EGM182_15125 [QOG32077.1]
  EGM182_05095 [QOG30203.1]
  EGM182_00050 [QOG29301.1]
  EGM182_01115 [QOG29504.1]
  EGM182_06040 [QOG30382.1]
  EGM182_01540 [QOG29586.1]
GH2
  EGM182_00530 [QOG29427.1]
  EGM182_00540 [QOG29428.1]
GH3
  EGM182_02500 [QOG29767.1]
  EGM182_15150 [QOG32081.1]
  EGM182_10710 [QOG31252.1]
  EGM182_06265 [QOG30423.1]
GH4
  EGM182_10670 [QOG31244.1]
  EGM182_03670 [QOG29968.1]
  EGM182_15635 [QOG32175.1]
  EGM182_07600 [QOG30674.1]
  EGM182_00665 [QOG29409.1]
GH13
  EGM182_00640 (fragment) [QOG29431.1]
  EGM182_04695 [QOG30131.1]
  EGM182_00635 (GtfA) [QOG29404.1]
  EGM182_08340 [QOG30814.1]
GH20
  EGM182_15185 [QOG32088.1]
  EGM182_15205 [QOG32092.1]
GH23
  EGM182_14590 [QOG31972.1]
  EGM182_12205 [QOG31537.1]
GH28
  EGM182_10580 [QOG31226.1]
GH29
  EGM182_15195 [QOG32090.1]
  EGM182_14270 [QOG31912.1]
  EGM182_15175 [QOG32086.1]
GH31
  EGM182_14310 (YicI) [QOG31920.1]
  EGM182_04705 (fragment) [QOG30132.1]
GH32
  EGM182_05780 [QOG30333.1]
  EGM182_16880 [QOG32386.1]
GH35
  EGM182_00600 [QOG29400.1]
  EGM182_07710 [QOG30696.1]
  EGM182_01875 [QOG29648.1]
GH36
  EGM182_00645 [QOG29405.1]
  EGM182_03500 [QOG29938.1]
  EGM182_05930 [QOG30362.1]
  EGM182_06445 [QOG30459.1]
GH38
  EGM182_05235 [QOG30231.1]
  EGM182_04845 (MngB) [QOG30155.1]
  EGM182_06030 [QOG30380.1]
  EGM182_15155 [QOG32082.1]
GH42
  EGM182_07705 [QOG30695.1]
  EGM182_06130 [QOG30397.1]
  EGM182_05935 [QOG30363.1]
  EGM182_12350 [QOG31565.1]
GH43
  EGM182_03005 [QOG29859.1]
  EGM182_00595 [QOG29399.1]
GH43+CBM91
  EGM182_16900 [QOG32390.1]
  EGM182_14375 [QOG31932.1]
  EGM182_14305 [QOG31919.1]
  EGM182_00515 [QOG29386.1]
  EGM182_10560 [QOG31222.1]
GH51
  EGM182_02975 (fragment) [QOG32517.1]
  EGM182_03000 [QOG29858.1]
  EGM182_03010 [QOG29860.1]
  EGM182_03115 [QOG29881.1]
GH53+CBM61
  EGM182_14675 [QOG31987.1]
GH65
  EGM182_15660 [QOG32180.1]
  EGM182_01000 [QOG29482.1]
  EGM182_14225 [QOG31903.1]
  EGM182_14245 [QOG31907.1]
GH66
  EGM182_04715 [QOG32539.1]
GH67
  EGM182_16925 [QOG32395.1]
GH73
  EGM182_10445 [QOG31203.1]
  EGM182_02385 [QOG29745.1]
GH73+CBM50
  EGM182_09500 [QOG31028.1]
  EGM182_01205 [QOG29522.1]
GH73+CBM50+CBM50+CBM50+CBM50+CBM50
  EGM182_16050 [QOG32255.1]
GH78
  EGM182_00610 [QOG29430.1]
  EGM182_10070 [QOG31134.1]
GH85+CBM32
  EGM182_03020 [QOG29862.1]
GH88
  EGM182_01870 [QOG29647.1]
  EGM182_03400 [QOG29923.1]
GH92
  EGM182_06015 [QOG30377.1]
GH94
  EGM182_02505 [QOG29768.1]
GH105
  EGM182_10585 [QOG31227.1]
GH113
  EGM182_03475 [QOG29933.1]
GH125
  EGM182_06025 [QOG30379.1]
GH140
  EGM182_01080 [QOG29498.1]
GH154
  EGM182_01860 [QOG29645.1]
GH170
  EGM182_02685 [QOG29800.1]
  EGM182_09570 [QOG31042.1]
  EGM182_06985 [QOG30559.1]
  EGM182_11215 [QOG31349.1]
GH172
  EGM182_03325 [QOG29915.1]
GT2
  EGM182_06625 [QOG30494.1]
  EGM182_11670 [QOG31432.1]
  EGM182_11600 [QOG32580.1]
  EGM182_06610 [QOG30491.1]
  EGM182_11680 [QOG31434.1]
  EGM182_01770 [QOG29628.1]
  EGM182_16545 [QOG32323.1]
  EGM182_06630 [QOG30495.1]
  EGM182_11580 [QOG31418.1]
  EGM182_05200 [QOG30224.1]
  EGM182_11585 (fragment) [QOG31419.1]
  EGM182_11675 [QOG31433.1]
  EGM182_05205 [QOG30225.1]
  EGM182_11530 [QOG31408.1]
GT2+GT4
  EGM182_11630 [QOG31425.1]
GT4
  EGM182_11620 [QOG31424.1]
  EGM182_07880 [QOG30728.1]
  EGM182_06615 [QOG30492.1]
  EGM182_06665 [QOG30502.1]
  EGM182_07875 [QOG30727.1]
GT5
  EGM182_11275 (GlgA) [QOG31359.1]
GT8
  EGM182_16375 [QOG32291.1]
GT28
  EGM182_13250 (MurG) [QOG31716.1]
GT32
  EGM182_13830 [QOG31826.1]
GT35
  EGM182_11270 [QOG31358.1]
GT51
  EGM182_07460 [QOG30646.1]
  EGM182_09430 [QOG31016.1]
  EGM182_16000 [QOG32245.1]
GT119
  EGM182_08380 [QOG30822.1]
  EGM182_09805 [QOG31086.1]
  EGM182_15515 [QOG32153.1]
GT122
  EGM182_06620 [QOG30493.1]
GTnc
  EGM182_11605 [QOG31422.1]
  EGM182_11590 [QOG31420.1]
PL12
  EGM182_03420 [QOG29927.1]
CE4
  EGM182_17415 [QOG32474.1]
CE7
  EGM182_02490 [QOG29765.1]
  EGM182_03510 [QOG29940.1]
CE8
  EGM182_10570 [QOG31224.1]
CE9
  EGM182_10490 (NagA) [QOG31210.1]
CE12
  EGM182_10630 [QOG31236.1]
AA10+CBM12
  EGM182_16775 [QOG32367.1]
CBM34+GH13
  EGM182_14800 [QOG32012.1]
CBM48+GH13
  EGM182_01040 (PulA) [QOG29490.1]
  EGM182_11290 (GlgB) [QOG31361.1]
CBM50
  EGM182_04170 [QOG30050.1]
  EGM182_14190 [QOG31897.1]
  EGM182_12125 [QOG31521.1]
CBM70+PL8
  EGM182_03430 [QOG29929.1]

The entry described above is Enterococcus casseliflavus EGM182.